EMBL GEMs Solemya velum gill symbiont WH: Nucleotides
Organism: Solemya velum gill symbiont WH
4 reactions and 3 genes.
The model file names no subsystems; reactions are grouped by the subsystem or pathway that their identifiers have in BiGG, VMH, KEGG or MetaCyc, so a group may be only a fragment of its pathway.

- DAMP + DATP ⇌ 2 DADP in the cytosol. Adenylate kinase (d form), encoded by BOW06_RS01880 [WP_052132073_1].
- CMP + CTP ⇌ 2 CDP in the cytosol. Adenylate kinase, encoded by adk [WP_043115499_1].
- CTP + DCMP ⇌ CDP + DCDP in the cytosol. Adenylate kinase, encoded by adk [WP_043115499_1].
- ATP + H+ + Sulfate → Adenosine 5'-phosphosulfate + Diphosphate in the cytosol. Sulfate adenylyltransferase (EC 2.7.7.4), encoded by sat [WP_043115188_1].